Peptidoglycan recycling in Legionella shakespearei DSM 23087

Class: Cell wall biogenesis. Proteins placed by automatic annotation (unreviewed entries).

Member: anhydro-N-acetylmuramic acid kinase (EC 2.7.1.170). Genes: anmK (Lsha_1235, A0A0W0YY92)
  1,6-anhydro-N-acetyl-beta-muramate + ATP + H2O = N-acetyl-D-muramate 6-phosphate + ADP + H(+) [RHEA:24952]
Member: UDP-N-acetylmuramate L-alanyl-gamma-D-glutamyl-meso-2,6-diaminoheptanedioate ligase (EC 6.3.2.45). Genes: mpl (Lsha_2064, A0A0W0YQ77)
  UDP-N-acetyl-alpha-D-muramate + L-alanyl-gamma-D-glutamyl-meso-2,6-diaminopimelate + ATP = UDP-N-acetyl-alpha-D-muramoyl-L-alanyl-gamma-D-glutamyl-meso-2,6-diaminopimelate + ADP + phosphate + H(+) [RHEA:29563]
